L-tryptophan biosynthesis in Garicola koreensis

Class: Amino-acid biosynthesis. Proteins placed by automatic annotation (unreviewed entries).

Sub-pathway: L-tryptophan from chorismate
Step 2 of 5: anthranilate phosphoribosyltransferase (EC 2.4.2.18). Genes: trpD (FHX47_000741, A0A7W5Y0D8)
  N-(5-phospho-beta-D-ribosyl)anthranilate + diphosphate = 5-phospho-alpha-D-ribose 1-diphosphate + anthranilate [RHEA:11768]
Step 4 of 5: indole-3-glycerol-phosphate synthase (EC 4.1.1.48). Genes: trpC (FHX47_000954, A0A7W5TPL3)
  1-(2-carboxyphenylamino)-1-deoxy-D-ribulose 5-phosphate + H(+) = (1S,2R)-1-C-(indol-3-yl)glycerol 3-phosphate + CO2 + H2O [RHEA:23476]
Step 5 of 5: tryptophan synthase (EC 4.2.1.20). Genes: trpB (FHX47_000953, A0A7W5TQM8), trpA (FHX47_000952, A0A7W5TV05)
  (1S,2R)-1-C-(indol-3-yl)glycerol 3-phosphate + L-serine = D-glyceraldehyde 3-phosphate + L-tryptophan + H2O [RHEA:10532]
